EMBL GEMs Acetobacter senegalensis 108B: Fatty Acid Metabolism
Organism: Acetobacter senegalensis 108B
3 reactions and 1 gene.
The model file names no subsystems; reactions are grouped by the subsystem or pathway that their identifiers have in BiGG, VMH, KEGG or MetaCyc, so a group may be only a fragment of its pathway.

reaction | equation | compartment | EC | gene rule | PMID
FAO10 | ATP + 9 CoA + 7 FAD + 8 H2O + 8 NAD+ + Octadecenoate (n-C18:1) → 9 Acetyl-CoA + AMP + 7 FADH2 + 8 H+ + 8 NADH + Diphosphate | cytosol | - | - | -
Fatty acid oxidation (octadecanoate) | ATP + 9 CoA + 8 FAD + 8 H2O + 8 NAD+ + Octadecanoate (n-C18:0) → 9 Acetyl-CoA + AMP + 8 FADH2 + 8 H+ + 8 NADH + Diphosphate | cytosol | - | - | -
PLCD | H2O + Phosphatidyl 1D myo inositol → 1,2-Diacyl-sn-glycerol (dihexadecanoyl, n-C16:0) + H+ + 1D-myo-Inositol 1-phosphate | cytosol | - | WP_099048278.1 | -